Arginine and proline metabolism - Streptococcus suis D12 (serotype 9)
KEGG pathway ssk00330
Organism: Streptococcus suis D12 (serotype 9) (Prokaryotes > Bacteria > Bacilli > Streptococcus)
Projected from a reference pathway through KEGG orthologs, so not all of it need apply to this organism.
Class: Metabolism > Amino acid metabolism

[Proline biosynthesis, glutamate => proline (module M00015, complete in this genome)]
1. L-Glutamate => L-Glutamyl 5-phosphate. ATP + L-Glutamate <=> ADP + L-Glutamyl 5-phosphate (R00239, EC 2.7.2.11). Catalysed by glutamate 5-kinase: SSUD12_1379.
2. L-Glutamyl 5-phosphate => L-Glutamate 5-semialdehyde. L-Glutamate 5-semialdehyde + Orthophosphate + NADP+ <=> L-Glutamyl 5-phosphate + NADPH + H+ (R03313, EC 1.2.1.41). Catalysed by glutamate-5-semialdehyde dehydrogenase: proA (SSUD12_1378).
3. L-Glutamate 5-semialdehyde <=> (S)-1-Pyrroline-5-carboxylate. L-Glutamate 5-semialdehyde <=> (S)-1-Pyrroline-5-carboxylate + H2O (R03314). Non-enzymatic.
4. (S)-1-Pyrroline-5-carboxylate <=> L-Proline. L-Proline + NADP+ <=> (S)-1-Pyrroline-5-carboxylate + NADPH + H+ (R01251, EC 1.5.1.2). Catalysed by pyrroline-5-carboxylate reductase: proC (SSUD12_1377).

[Polyamine biosynthesis, arginine => agmatine => putrescine => spermidine (module M00133, partly present)]
1. L-Arginine => Agmatine. L-Arginine <=> Agmatine + CO2 (R00566, EC 4.1.1.19). Catalysed by arginine decarboxylase: SSUD12_1408.
2. Agmatine => Putrescine. Reaction R01157. No gene is listed for this step.
3. New starting compound: S-Adenosyl-L-methionine => S-Adenosylmethioninamine. Reaction R00178. No gene is listed for this step.
4. S-Adenosylmethioninamine + Putrescine => Spermidine. S-Adenosylmethioninamine + Putrescine <=> 5'-Methylthioadenosine + Spermidine (R01920, EC 2.5.1.16). Catalysed by spermidine synthase: SSUD12_1407.

[Further reactions]
(S)-1-Pyrroline-5-carboxylate <=> L-Proline. L-Proline + NAD+ <=> (S)-1-Pyrroline-5-carboxylate + NADH + H+ (R01248, EC 1.5.1.2). Catalysed by pyrroline-5-carboxylate reductase: proC.
4-Guanidinobutanamide => 4-Guanidinobutanoate. 4-Guanidinobutanamide + H2O <=> 4-Guanidinobutanoate + Ammonia (R03180, EC 3.5.1.4). Catalysed by amidase: SSUD12_0288.
Agmatine => N-Carbamoylputrescine. Agmatine + H2O <=> N-Carbamoylputrescine + Ammonia (R01416, EC 3.5.3.12). Catalysed by agmatine deiminase: SSUD12_1404.
N-Carbamoylputrescine => Putrescine. N-Carbamoylputrescine + H2O <=> Putrescine + CO2 + Ammonia (R01152, EC 3.5.1.53). Catalysed by N-carbamoylputrescine amidase: SSUD12_1403.
Putrescine => N-Acetylputrescine. Acetyl-CoA + Putrescine <=> CoA + N-Acetylputrescine (R01154, EC 2.3.1.57). Catalysed by diamine N-acetyltransferase: SSUD12_0361, SSUD12_0461.
Agmatine => N1-[(S)-3-amino-3-carboxypropyl]agmatine. N1-[(S)-3-amino-3-carboxypropyl]agmatine + NADP+ + H2O <=> Agmatine + L-Aspartate 4-semialdehyde + NADPH + H+ (R13291, EC 1.5.1.55). Catalysed by carboxyaminopropylagmatine dehydrogenase: SSUD12_1406.
N1-[(S)-3-amino-3-carboxypropyl]agmatine => N1-(3-Aminopropyl)agmatine. N1-[(S)-3-amino-3-carboxypropyl]agmatine <=> N1-(3-Aminopropyl)agmatine + CO2 (R13284, EC 4.1.1.127). Catalysed by carboxyaminopropylagmatine decarboxylase: SSUD12_1405.
L-1-Pyrroline-3-hydroxy-5-carboxylate => Hydroxyproline. Hydroxyproline + NAD+ <=> L-1-Pyrroline-3-hydroxy-5-carboxylate + NADH + H+ (R03291, EC 1.5.1.2). Catalysed by pyrroline-5-carboxylate reductase: proC.
L-1-Pyrroline-3-hydroxy-5-carboxylate => Hydroxyproline. Hydroxyproline + NADP+ <=> L-1-Pyrroline-3-hydroxy-5-carboxylate + NADPH + H+ (R03293, EC 1.5.1.2). Catalysed by pyrroline-5-carboxylate reductase: proC.

[Modules complete in this genome]
Proline biosynthesis, glutamate => proline (M00015)
